# Efferocytosis - Chondrus crispus (carragheen)
KEGG pathway ccp04148
Organism: Chondrus crispus (carragheen) (Eukaryotes > Plants > Red algae > Florideophyceae)
Genes are placed on KEGG's reference pathway by orthology. The organism may not use every step.
Only part of this genome's gene assignments is listed here.
Class: Cellular Processes > Transport and catabolism

[Interactions and regulation (reference wiring, genes placed by orthology)]
  CHC_T00000505001 [DRS2] group (CHC_T00000505001 [DRS2], CHC_T00000829001 [DRS2], CHC_T00003061001 [DRS2], CHC_T00003209001 [DRS2], CHC_T00004602001 [DRS2], CHC_T00006146001 [DRS2], CHC_T00006675001 [DRS2]) changes state to Phosphatidylserine.
  CHC_T00008787001 [ERK] indirectly induces expression of CHC_T00008559001 [ATP2A].
  CHC_T00003129001 [VPS11]/CHC_T00005579001 [VPS18]/CHC_T00004334001 [VPS41] binds CHC_T00009482001 [RAB7A].

[Genes]
  CHC_T00008759001: Ubiquinol-cytochrome c reductase iron-sulfur subunit [K00411; EC 7.1.1.8]
  CHC_T00008739001: Lipoxygenase [K00461; EC 1.13.11.34]
  CHC_T00010074001: Ornithine decarboxylase [K01581; EC 4.1.1.17]
  CHC_T00008787001: Mitogen-activated protein kinase 10 MPK10 [K04371; EC 2.7.11.24]
  CHC_T00008559001: calcium-transporting ATPase, endoplasimc reticulum type [K05853; EC 7.2.2.10]
  CHC_T00009482001: GTP-binding protein yptV5 [K07897; EC 3.6.5.2]
  CHC_T00000505001: hypothetical protein [K14802; EC 7.6.2.1]
  CHC_T00000829001: hypothetical protein [K14802; EC 7.6.2.1]
  CHC_T00003061001: hypothetical protein [K14802; EC 7.6.2.1]
  CHC_T00003209001: hypothetical protein [K14802; EC 7.6.2.1]
  CHC_T00004602001: hypothetical protein [K14802; EC 7.6.2.1]
  CHC_T00006146001: hypothetical protein [K14802; EC 7.6.2.1]
  CHC_T00006675001: hypothetical protein [K14802; EC 7.6.2.1]
  CHC_T00003129001: hypothetical protein [K20179]
  CHC_T00005579001: hypothetical protein [K20181]
  CHC_T00004334001: hypothetical protein [K20184]
